Gut microbiome atlas model msp_0653: Glycerolipid metabolism
Organism: Muribaculaceae bacterium sp2 (metagenomic species pangenome msp_0653)
12 reactions.
The model file names no subsystems; reactions are grouped by the subsystem or pathway that their identifiers have in BiGG, VMH, KEGG or MetaCyc, so a group may be only a fragment of its pathway.

reaction | equation | compartment | EC | gene rule | PMID
ATP:glycerone phosphotransferase | ATP + Glycerone → ADP + Glycerone-phosphate | cytosol | 2.7.1.29 | - | -
Glycerol:NAD+ oxidoreductase | NADH + H+ + D-Glyceraldehyde → NAD + Glycerol | cytosol | 1.1.1.1, 1.1.1.2, 1.1.1.21, 1.1.1.72 | - | -
ATP:glycerol 3-phosphotransferase | ATP + Glycerol → ADP + Glycerol-3-phosphate | cytosol | 2.7.1.30 | - | -
acyl-CoA:sn-glycerol-3-phosphate 1-O-acyltransferase | Glycerol-3-phosphate + Acyl-CoA → CoA + 1-Acyl-sn-glycerol 3-phosphate | cytosol | 2.3.1.15 | - | -
1-acylglycerol-3-phosphate O-acyltransferase | 1-Acyl-sn-glycerol 3-phosphate + Acyl-CoA → CoA + 1,2-diacyl-sn-glycerol 3-phosphate | cytosol | 2.3.1.51 | - | -
Glycerol:NADP+ oxidoreductase | NADPH + H+ + D-Glyceraldehyde → NADP + Glycerol | cytosol | 1.1.1.1, 1.1.1.2, 1.1.1.21, 1.1.1.72 | - | -
D-Glyceraldehyde:NAD+ oxidoreductase | H2O + NAD + D-Glyceraldehyde → NADH + 2 H+ + Glycerate | cytosol | 1.2.1.3 | - | -
Phosphatidylglycerol:membrane-derived-oligosaccharide-D-glucose | Phosphatidylglycerol + Diglucosyl-diacylglycerol ⇌ 1,2-Diacyl-sn-glycerol + Glycerophosphoglycoglycerolipid | cytosol | 2.7.8.20 | - | -
ATP:1,2-diacylglycerol 3-phosphotransferase | ATP + 1,2-Diacyl-sn-glycerol → ADP + 1,2-diacyl-sn-glycerol 3-phosphate | cytosol | 2.7.1.107 | - | -
1,2-Diacyl-sn-glycerol acylhydrolase | H2O + 1,2-Diacyl-sn-glycerol → Carboxylic acid + H+ + Glyceride | cytosol | 3.1.1.3, 3.1.1.79 | - | -
UDP-sulfoquinovose:diacylglycerol alpha-D-sulfoquinovosyltransferase | UDP-6-sulfoquinovose + 1,2-Diacyl-sn-glycerol ⇌ UDP + SQDG | cytosol | 2.4.1.- | - | -
Digalactosyl-diacylglycerol galactohydrolase | H2O + DGDG → Galactose + MGDG | cytosol | 3.2.1.22 | - | -